One subsystem of EMBL GEMs Anaerococcus provencensis 9402080, a genome-scale metabolic model of Anaerococcus provencensis 9402080: 19 reactions and 17 genes.
The model file names no subsystems; reactions are grouped by the subsystem or pathway that their identifiers have in BiGG, VMH, KEGG or MetaCyc, so a group may be only a fragment of its pathway.

reaction | equation | compartment | EC | gene rule | PMID
Phosphoribosylaminoimidazole carboxylase (mutase rxn) | 5-amino-1-(5-phospho-D-ribosyl)imidazole-4-carboxylate <-> 5-phosphoribosyl-5-carboxyaminoimidazole | cytosol | 5.4.99.18 | WP_044564953.1 | -
Aspartate carbamoyltransferase | L-Aspartate + Carbamoyl phosphate -> N-Carbamoyl-L-aspartate + H+ + Phosphate | cytosol | 2.1.3.2 | WP_044566306.1 and WP_044566307.1 | -
Dihydroorotase | (S)-Dihydroorotate + H2O <-> N-Carbamoyl-L-aspartate + H+ | cytosol | 3.5.2.3 | WP_044566305.1 | -
Dihydroorotic acid (menaquinone-8) | (S)-Dihydroorotate + Menaquinone 8 -> Menaquinol 8 + Orotate | cytosol | - | WP_044566302.1 and WP_044566303.1 | -
Orotate phosphoribosyltransferase | Orotidine 5'-phosphate + Diphosphate <-> Orotate + 5-Phospho-alpha-D-ribose 1-diphosphate | cytosol | 2.4.2.10 | WP_044566299.1 | -
Glutamine phosphoribosyldiphosphate amidotransferase | L-Glutamine + H2O + 5-Phospho-alpha-D-ribose 1-diphosphate -> L-Glutamate + Diphosphate + 5-Phospho-beta-D-ribosylamine | cytosol | 2.4.2.14 | WP_044564948.1 | -
Phosphoribosylglycinamide synthase | ATP + Glycine + 5-Phospho-beta-D-ribosylamine <-> ADP + N1-(5-Phospho-D-ribosyl)glycinamide + H+ + Phosphate | cytosol | 6.3.4.13 | - | -
Phosphoribosylglycinamide formyltransferase | 10-Formyltetrahydrofolate + N1-(5-Phospho-D-ribosyl)glycinamide <-> N2-Formyl-N1-(5-phospho-D-ribosyl)glycinamide + H+ + 5,6,7,8-Tetrahydrofolate | cytosol | 2.1.2.2 | WP_044564949.1 | -
Phosphoribosylformylglycinamidine synthase | ATP + N2-Formyl-N1-(5-phospho-D-ribosyl)glycinamide + L-Glutamine + H2O -> ADP + 2-(Formamido)-N1-(5-phospho-D-ribosyl)acetamidine + L-Glutamate + H+ + Phosphate | cytosol | 6.3.5.3 | WP_044564951.1 | -
Phosphoribosylaminoimidazole synthase | ATP + 2-(Formamido)-N1-(5-phospho-D-ribosyl)acetamidine -> ADP + 5-amino-1-(5-phospho-D-ribosyl)imidazole + 2 H+ + Phosphate | cytosol | 6.3.3.1 | WP_044564954.1 | -
Phosphoribosylaminoimidazole carboxylase | 5-amino-1-(5-phospho-D-ribosyl)imidazole + ATP + Bicarbonate -> 5-phosphoribosyl-5-carboxyaminoimidazole + ADP + H+ + Phosphate | cytosol | 6.3.4.18 | WP_044564953.1 | -
Phosphoribosylaminoimidazolecarboxamide formyltransferase | 10-Formyltetrahydrofolate + 5-Amino-1-(5-Phospho-D-ribosyl)imidazole-4-carboxamide <-> 5-Formamido-1-(5-phospho-D-ribosyl)imidazole-4-carboxamide + 5,6,7,8-Tetrahydrofolate | cytosol | 2.1.2.3 | WP_044564950.1 | -
IMP cyclohydrolase | H2O + IMP <-> 5-Formamido-1-(5-phospho-D-ribosyl)imidazole-4-carboxamide | cytosol | 3.5.4.10 | WP_044564950.1 | -
IMP dehydrogenase | H2O + IMP + NAD+ -> H+ + NADH + Xanthosine 5'-phosphate | cytosol | 1.1.1.205 | WP_044564952.1 | -
GMP synthase | ATP + L-Glutamine + H2O + Xanthosine 5'-phosphate -> AMP + L-Glutamate + GMP + 2 H+ + Diphosphate | cytosol | 6.3.5.2 | WP_044566503.1 | -
Guanylate kinase  GMPdATP | DATP + GMP <-> DADP + GDP | cytosol | 2.7.4.8 | WP_044566196.1 | -
Orotidine-5'-phosphate decarboxylase | H+ + Orotidine 5'-phosphate -> CO2 + UMP | cytosol | 4.1.1.23 | WP_044566304.1 | -
Phosphoribosylaminoimidazolesuccinocarboxamide synthase | 5-amino-1-(5-phospho-D-ribosyl)imidazole-4-carboxylate + L-Aspartate + ATP -> (S)-2-[5-Amino-1-(5-phospho-D-ribosyl)imidazole-4-carboxamido]succinate + ADP + H+ + Phosphate | cytosol | 6.3.2.6 | WP_044564955.1 | -
Adenylosuccinate lyase | (S)-2-[5-Amino-1-(5-phospho-D-ribosyl)imidazole-4-carboxamido]succinate <-> 5-Amino-1-(5-Phospho-D-ribosyl)imidazole-4-carboxamide + Fumarate | cytosol | 4.3.2.2 | - | -

Genes: WP_044564950.1, WP_044564953.1, WP_044566306.1, WP_044566307.1, WP_044566302.1, WP_044566303.1, WP_044566305.1, WP_044564949.1, WP_044566196.1, WP_044564948.1, WP_044566503.1, WP_044564952.1, WP_044566304.1, WP_044566299.1, WP_044564954.1, WP_044564955.1, WP_044564951.1

Subsystem: Purine and Pyrimidine Biosynthesis